Organism: Solanum tuberosum
Source: MapMan bin assignment (Mercator4 v7, UniTato)

Component *(OEC33/PsbO) (2):
Soltu.DM.02G008740, Soltu.DM.02G029790

Component *(OEC23/PsbP) (3):
Soltu.DM.05G016940, Soltu.DM.07G014630, Sotub05g019890

Component *(OEC16/PsbQ) (1):
Soltu.DM.02G019510

MapMan bin: Photosynthesis > photophosphorylation > photosystem II > PS-II complex > oxygen-evolving center (OEC) extrinsic components
Identifier: 1.1.1.2.2
Parent bin: Photosynthesis > photophosphorylation > photosystem II > PS-II complex
Child terms with annotated genes: Photosynthesis > photophosphorylation > photosystem II > PS-II complex > oxygen-evolving center (OEC) extrinsic components > component *(OEC33/PsbO) (2); Photosynthesis > photophosphorylation > photosystem II > PS-II complex > oxygen-evolving center (OEC) extrinsic components > component *(OEC23/PsbP) (3); Photosynthesis > photophosphorylation > photosystem II > PS-II complex > oxygen-evolving center (OEC) extrinsic components > component *(OEC16/PsbQ) (1)
